MapMan bin: Cytoskeleton organisation > microtubular network > microtubule dynamics > microtubule (MT) plus-end-tracking > MT plus-end-tracking protein (EB1)
Species: Manihot esculenta
Database: MapMan bin assignment (MapMan store resource 540)
Identifier: 20.1.5.1.1
Parent bin: Cytoskeleton organisation > microtubular network > microtubule dynamics > microtubule (MT) plus-end-tracking

Genes assigned to this bin (4):
LOC110600251, LOC110617685, LOC110627938, LOC110629884
